Organism: Arabidopsis thaliana
Source: MapMan bin assignment (PLAZA 5.0)

Genes assigned to this bin (2):
- PCK2 (phosphoenolpyruvate carboxykinase 2)
- PCK1 (phosphoenolpyruvate carboxykinase 1)

MapMan bin: Carbohydrate metabolism > gluconeogenesis > phosphoenolpyruvate carboxykinase
Identifier: 3.10.1
Parent bin: Carbohydrate metabolism > gluconeogenesis
